L-valine biosynthesis in Methanothrix harundinacea 6Ac

Class: Amino-acid biosynthesis. Proteins placed by automatic annotation (unreviewed entries).

Sub-pathway: L-valine from pyruvate
Step 1 of 4: acetolactate synthase (EC 2.2.1.6). Genes: Mhar_1017 (G7WM11), Mhar_1018 (G7WM12)
  2 pyruvate + H(+) = (2S)-2-acetolactate + CO2 [RHEA:25249]
Step 2 of 4: ketol-acid reductoisomerase (NADP(+)) (EC 1.1.1.86); ketol-acid reductoisomerase [NAD(P)(+)] (EC 1.1.1.383); ketol-acid reductoisomerase (NAD(+)) (EC 1.1.1.382). Genes: ilvC (Mhar_1019, G7WM13)
  (2R)-2,3-dihydroxy-3-methylbutanoate + NADP(+) = (2S)-2-acetolactate + NADPH + H(+) [RHEA:22068]
  (2R,3R)-2,3-dihydroxy-3-methylpentanoate + NADP(+) = (S)-2-ethyl-2-hydroxy-3-oxobutanoate + NADPH + H(+) [RHEA:13493]
  (2R)-2,3-dihydroxy-3-methylbutanoate + NAD(+) = (2S)-2-acetolactate + NADH + H(+) [RHEA:30627]
Step 3 of 4: dihydroxy-acid dehydratase (EC 4.2.1.9). Genes: ilvD (Mhar_0558, G7WN80)
  (2R,3R)-2,3-dihydroxy-3-methylpentanoate = (S)-3-methyl-2-oxopentanoate + H2O [RHEA:27694]
  (2R)-2,3-dihydroxy-3-methylbutanoate = 3-methyl-2-oxobutanoate + H2O [RHEA:24809]
Step 4 of 4: branched-chain-amino-acid transaminase (EC 2.6.1.42). Genes: ilvE (Mhar_1383, G7WKC0)
  L-valine + 2-oxoglutarate = 3-methyl-2-oxobutanoate + L-glutamate [RHEA:24813]
  L-isoleucine + 2-oxoglutarate = (S)-3-methyl-2-oxopentanoate + L-glutamate [RHEA:24801]
  L-leucine + 2-oxoglutarate = 4-methyl-2-oxopentanoate + L-glutamate [RHEA:18321]
